Organism: Cryptosporangium phraense. Proteins placed by automatic annotation (unreviewed entries).

Member: pyrroloquinoline-quinone synthase (EC 1.3.3.11). Genes: pqqC (FL583_15855, A0A545ATL3)
  6-(2-amino-2-carboxyethyl)-7,8-dioxo-1,2,3,4,7,8-hexahydroquinoline-2,4-dicarboxylate + 3 O2 = pyrroloquinoline quinone + 2 H2O2 + 2 H2O + H(+) [RHEA:10692]
Member: PqqA peptide cyclase (EC 1.21.98.4). Genes: pqqE (FL583_15865, A0A545ARI5)
  [PQQ precursor protein] + S-adenosyl-L-methionine = E-Y cross-linked-[PQQ precursor protein] + 5'-deoxyadenosine + L-methionine + H(+) [RHEA:56836]
Other members. Genes: pqqB (FL583_15850, A0A545ARG8), pqqD (FL583_15860, A0A545ARH5), pqqA (FL583_15845, A0A545AS67)

Pathway: pyrroloquinoline quinone biosynthesis (cofactor biosynthesis) in Cryptosporangium phraense.
